# Phenylalanine, tyrosine and tryptophan biosynthesis - Rickettsia peacockii
KEGG pathway rpk00400
Organism: Rickettsia peacockii (Prokaryotes > Bacteria > Alphaproteobacteria > Rickettsia)
Genes are placed on KEGG's reference pathway by orthology. The organism may not use every step.
Class: Metabolism > Amino acid metabolism

[Reactions]
Phenylpyruvate <=> L-Phenylalanine. L-Phenylalanine + 2-Oxoglutarate <=> Phenylpyruvate + L-Glutamate (R00694, EC 2.6.1.1). Catalysed by aspartate aminotransferase: RPR_02700.
3-(4-Hydroxyphenyl)pyruvate <=> L-Tyrosine. L-Tyrosine + 2-Oxoglutarate <=> 3-(4-Hydroxyphenyl)pyruvate + L-Glutamate (R00734, EC 2.6.1.1). Catalysed by aspartate aminotransferase: RPR_02700.
